Ligases: forming carbon-sulfur bonds (EC 6.2) in the metabolic network rhea_CAUVN of Caulobacter vibrioides (strain NA1000 / CB15N) (Caulobacter crescentus)

- succinate--CoA ligase (ADP-forming): succinyl-CoA + ADP + phosphate <=> CoA + ATP + succinate [generic compartment 1]. Genes: CCNA_00340. EC 6.2.1.5
- succinate--CoA ligase (GDP-forming): GDP + succinyl-CoA + phosphate <=> GTP + CoA + succinate [generic compartment 1]. Genes: CCNA_00340. EC 6.2.1.4
